Target: Samd4a
Organism: Mus musculus (translated from human by orthology)
Evidence: text mining, prediction, high-throughput screens or automatic expansion of pathway diagrams; not curated as such by hand
Identifier: Q8CBY1
Protein name: Protein Smaug homolog 1

Text-mined or predicted regulation:
- Transcription factors without a cited paper, each regulates transcription of Samd4a: Ahr, Arid3a, Arnt, Atf2, Atf3, Bcl11a, Bhlhe40, Cebpb, Cebpg, Clock, Creb1, Creb3, Crem, E2f6, E2f7, Elf1, Elf3, Erg, Ets1, Etv1, Etv4, Fli1, Fosl1, Fosl2, Foxa2, Foxo1, Foxp1, Grhl2, Hinfp, Hmbox1, Hnf1b, Hnf4g, Hoxa9, Ikzf1, Irf1, Irf2, Jun, Junb, Jund, Kdm5b, Klf1, Klf4, Klf6, Klf9, Maf, Maff, Max, Maz, Meis1, Meis2, Mnt, Mxi1, Myb, Myc, Mycn, Mynn, Myod1, Nanog, Ncoa3, Nfe2, Nfe2l2, Nfic, Nr1h2, Nr2f2, Nr2f6, Nr3c1, Nr4a1, Nrf1, Onecut1, Pbx2, Pdx1, Pgr, Pknox1, Pou5f1, Prdm1, Prox1, Rela, Rfx5, Runx2, Runx3, Rxra, Smad1, Snai2, Sox10, Sox2, Sox6, Sox9, Sp1, Stat5b, Tal1, Tcf12, Tcf7l2, Tead4, Tfap4, Tp53, Tp63, Tp73, Twist1, Usf1, Vdr, Yy1, Zeb2, Znf143, Znf207, Znf318, Znf750 [ReMap, DoRothEA confidence D]; Bmal1, Hif1a [HOCOMOCO, ReMap, DoRothEA confidence C]; Cebpa, Ctcf, E2f4, Egr1, Fos, Foxa1, Gata3, Hnf4a, Mitf, Runx1, Spi1, Stat1, Tfap2c [PAZAR, ReMap, DoRothEA confidence B]; Esr1, Gata2, Prdm14, Znf263 [PAZAR, DoRothEA confidence D]; Gata1 [ENCODE-proximal]; Irf4, Zfp384 [JASPAR, ReMap, DoRothEA confidence C]; Mafg, Mafk, Mef2a, Smad3, Zeb1 [ARACNe-GTEx, ReMap, DoRothEA confidence C]; Tbp [HOCOMOCO, JASPAR, ReMap, DoRothEA confidence C]